Organism: Klebsiella aerogenes KCTC 2190. Proteins placed by automatic annotation (unreviewed entries).

Sub-pathway: glycerone phosphate from L-rhamnose
Step 1 of 3: L-rhamnose isomerase (EC 5.3.1.14). Genes: rhaA (EAE_07485, A0A0H3FNX2)
  L-rhamnopyranose = L-rhamnulose [RHEA:23160]
Step 2 of 3: rhamnulokinase (EC 2.7.1.5). Genes: rhaB (EAE_07490, A0A0H3FPJ4)
  L-rhamnulose + ATP = L-rhamnulose 1-phosphate + ADP + H(+) [RHEA:20117]
Step 3 of 3: rhamnulose-1-phosphate aldolase (EC 4.1.2.19). Genes: rhaD (EAE_07480, A0A0H3FLX4)
  L-rhamnulose 1-phosphate = (S)-lactaldehyde + dihydroxyacetone phosphate [RHEA:19689]

Pathway: L-rhamnose degradation (carbohydrate degradation) in Klebsiella aerogenes KCTC 2190.
